One subsystem of AGORA2 Mycobacterium abscessus subsp bolletii BD, a genome-scale metabolic model of Mycobacterium abscessus subsp bolletii BD, version 2.01: 18 reactions and 6 genes.
Reactions are grouped by the subsystem they have in other AGORA2 strains.

1. Hydrolysis of L-alanyl-L-aspartate, EC 3.4.11.23
   L-alanyl-L-aspartate + H2O <=> L-alanine + L-aspartate  (cytoplasm)
   Genes: Mycobacterium_abscessus_subsp_bolletii_BD__.RAST.CDS.3075 or Mycobacterium_abscessus_subsp_bolletii_BD__.RAST.CDS.3830 or Mycobacterium_abscessus_subsp_bolletii_BD__.RAST.CDS.104 or Mycobacterium_abscessus_subsp_bolletii_BD__.RAST.CDS.1890 or Mycobacterium_abscessus_subsp_bolletii_BD__.RAST.CDS.2725 or Mycobacterium_abscessus_subsp_bolletii_BD__.RAST.CDS.1602

2. Hydrolysis of L-alanyl-L-glutamine, EC 3.4.11.23
   L-alanyl-L-glutamine + H2O <=> L-alanine + L-glutamine  (cytoplasm)
   Genes: Mycobacterium_abscessus_subsp_bolletii_BD__.RAST.CDS.3830 or Mycobacterium_abscessus_subsp_bolletii_BD__.RAST.CDS.3075 or Mycobacterium_abscessus_subsp_bolletii_BD__.RAST.CDS.104 or Mycobacterium_abscessus_subsp_bolletii_BD__.RAST.CDS.1890 or Mycobacterium_abscessus_subsp_bolletii_BD__.RAST.CDS.2725 or Mycobacterium_abscessus_subsp_bolletii_BD__.RAST.CDS.1602

3. Hydrolysis of L-alanyl-L-glutamate, EC 3.4.11.23
   L-alanyl-L-glutamate + H2O <=> L-alanine + L-glutamate  (cytoplasm)
   Genes: Mycobacterium_abscessus_subsp_bolletii_BD__.RAST.CDS.104 or Mycobacterium_abscessus_subsp_bolletii_BD__.RAST.CDS.3830 or Mycobacterium_abscessus_subsp_bolletii_BD__.RAST.CDS.3075 or Mycobacterium_abscessus_subsp_bolletii_BD__.RAST.CDS.1890 or Mycobacterium_abscessus_subsp_bolletii_BD__.RAST.CDS.2725 or Mycobacterium_abscessus_subsp_bolletii_BD__.RAST.CDS.1602

4. Hydrolysis of L-alanylglycine, EC 3.4.11.23
   L-alanylglycine + H2O <=> L-alanine + Glycine  (cytoplasm)
   Genes: Mycobacterium_abscessus_subsp_bolletii_BD__.RAST.CDS.104 or Mycobacterium_abscessus_subsp_bolletii_BD__.RAST.CDS.3830 or Mycobacterium_abscessus_subsp_bolletii_BD__.RAST.CDS.3075 or Mycobacterium_abscessus_subsp_bolletii_BD__.RAST.CDS.1890 or Mycobacterium_abscessus_subsp_bolletii_BD__.RAST.CDS.2725 or Mycobacterium_abscessus_subsp_bolletii_BD__.RAST.CDS.1602

5. Hydrolysis of L-alanyl-L-histidine, EC 3.4.11.23
   L-alanyl-L-histidine + H2O <=> L-alanine + L-histidine  (cytoplasm)
   Genes: Mycobacterium_abscessus_subsp_bolletii_BD__.RAST.CDS.104 or Mycobacterium_abscessus_subsp_bolletii_BD__.RAST.CDS.3830 or Mycobacterium_abscessus_subsp_bolletii_BD__.RAST.CDS.3075 or Mycobacterium_abscessus_subsp_bolletii_BD__.RAST.CDS.1890 or Mycobacterium_abscessus_subsp_bolletii_BD__.RAST.CDS.2725 or Mycobacterium_abscessus_subsp_bolletii_BD__.RAST.CDS.1602

6. Hydrolysis of L-alanyl-L-leucine, EC 3.4.11.23
   L-alanyl-L-leucine + H2O <=> L-alanine + L-leucine  (cytoplasm)
   Genes: Mycobacterium_abscessus_subsp_bolletii_BD__.RAST.CDS.104 or Mycobacterium_abscessus_subsp_bolletii_BD__.RAST.CDS.3075 or Mycobacterium_abscessus_subsp_bolletii_BD__.RAST.CDS.3830 or Mycobacterium_abscessus_subsp_bolletii_BD__.RAST.CDS.1890 or Mycobacterium_abscessus_subsp_bolletii_BD__.RAST.CDS.2725 or Mycobacterium_abscessus_subsp_bolletii_BD__.RAST.CDS.1602

7. Hydrolysis of L-alanyl-L-threonine, EC 3.4.11.23
   L-alanyl-L-threonine + H2O <=> L-alanine + L-threonine  (cytoplasm)
   Genes: Mycobacterium_abscessus_subsp_bolletii_BD__.RAST.CDS.3830 or Mycobacterium_abscessus_subsp_bolletii_BD__.RAST.CDS.3075 or Mycobacterium_abscessus_subsp_bolletii_BD__.RAST.CDS.104 or Mycobacterium_abscessus_subsp_bolletii_BD__.RAST.CDS.1890 or Mycobacterium_abscessus_subsp_bolletii_BD__.RAST.CDS.2725 or Mycobacterium_abscessus_subsp_bolletii_BD__.RAST.CDS.1602

8. Hydrolysis of L-methionyl-L-alanine, EC 3.4.11.23
   H2O + L-methionyl-L-alanine <=> L-alanine + L-methionine  (cytoplasm)
   Genes: Mycobacterium_abscessus_subsp_bolletii_BD__.RAST.CDS.3075 or Mycobacterium_abscessus_subsp_bolletii_BD__.RAST.CDS.3830 or Mycobacterium_abscessus_subsp_bolletii_BD__.RAST.CDS.104 or Mycobacterium_abscessus_subsp_bolletii_BD__.RAST.CDS.1890 or Mycobacterium_abscessus_subsp_bolletii_BD__.RAST.CDS.2725 or Mycobacterium_abscessus_subsp_bolletii_BD__.RAST.CDS.1602

9. Hydrolysis of Glycyl-L-methionine, EC 3.4.11.23
   Glycyl-L-methionine + H2O <=> Glycine + L-methionine  (cytoplasm)
   Genes: Mycobacterium_abscessus_subsp_bolletii_BD__.RAST.CDS.104 or Mycobacterium_abscessus_subsp_bolletii_BD__.RAST.CDS.3075 or Mycobacterium_abscessus_subsp_bolletii_BD__.RAST.CDS.3830 or Mycobacterium_abscessus_subsp_bolletii_BD__.RAST.CDS.1890 or Mycobacterium_abscessus_subsp_bolletii_BD__.RAST.CDS.2725 or Mycobacterium_abscessus_subsp_bolletii_BD__.RAST.CDS.1602

10. Hydrolysis of Glycyl-L-asparagine, EC 3.4.11.23
   Glycyl-L-asparagine + H2O <=> L-asparagine + Glycine  (cytoplasm)
   Genes: Mycobacterium_abscessus_subsp_bolletii_BD__.RAST.CDS.3830 or Mycobacterium_abscessus_subsp_bolletii_BD__.RAST.CDS.3075 or Mycobacterium_abscessus_subsp_bolletii_BD__.RAST.CDS.104 or Mycobacterium_abscessus_subsp_bolletii_BD__.RAST.CDS.1890 or Mycobacterium_abscessus_subsp_bolletii_BD__.RAST.CDS.2725 or Mycobacterium_abscessus_subsp_bolletii_BD__.RAST.CDS.1602

11. Hydrolysis of Glycyl-L-aspartate, EC 3.4.11.23
   Glycyl-L-aspartate + H2O <=> L-aspartate + Glycine  (cytoplasm)
   Genes: Mycobacterium_abscessus_subsp_bolletii_BD__.RAST.CDS.104 or Mycobacterium_abscessus_subsp_bolletii_BD__.RAST.CDS.3075 or Mycobacterium_abscessus_subsp_bolletii_BD__.RAST.CDS.3830 or Mycobacterium_abscessus_subsp_bolletii_BD__.RAST.CDS.1890 or Mycobacterium_abscessus_subsp_bolletii_BD__.RAST.CDS.2725 or Mycobacterium_abscessus_subsp_bolletii_BD__.RAST.CDS.1602

12. Hydrolysis of Glycyl-L-glutamine, EC 3.4.11.23
   Glycyl-L-glutamine + H2O <=> L-glutamine + Glycine  (cytoplasm)
   Genes: Mycobacterium_abscessus_subsp_bolletii_BD__.RAST.CDS.104 or Mycobacterium_abscessus_subsp_bolletii_BD__.RAST.CDS.3075 or Mycobacterium_abscessus_subsp_bolletii_BD__.RAST.CDS.3830 or Mycobacterium_abscessus_subsp_bolletii_BD__.RAST.CDS.1890 or Mycobacterium_abscessus_subsp_bolletii_BD__.RAST.CDS.2725 or Mycobacterium_abscessus_subsp_bolletii_BD__.RAST.CDS.1602

13. Hydrolysis of Glycyl-L-glutamate, EC 3.4.11.23
   Glycyl-L-glutamate + H2O <=> L-glutamate + Glycine  (cytoplasm)
   Genes: Mycobacterium_abscessus_subsp_bolletii_BD__.RAST.CDS.104 or Mycobacterium_abscessus_subsp_bolletii_BD__.RAST.CDS.3075 or Mycobacterium_abscessus_subsp_bolletii_BD__.RAST.CDS.3830 or Mycobacterium_abscessus_subsp_bolletii_BD__.RAST.CDS.1890 or Mycobacterium_abscessus_subsp_bolletii_BD__.RAST.CDS.2725 or Mycobacterium_abscessus_subsp_bolletii_BD__.RAST.CDS.1602

14. Hydrolysis of Glycylleucine, EC 3.4.11.2
   Glycylleucine + H2O <=> Glycine + L-leucine  (cytoplasm)
   Genes: Mycobacterium_abscessus_subsp_bolletii_BD__.RAST.CDS.3830 or Mycobacterium_abscessus_subsp_bolletii_BD__.RAST.CDS.3075 or Mycobacterium_abscessus_subsp_bolletii_BD__.RAST.CDS.104 or Mycobacterium_abscessus_subsp_bolletii_BD__.RAST.CDS.1890 or Mycobacterium_abscessus_subsp_bolletii_BD__.RAST.CDS.2725 or Mycobacterium_abscessus_subsp_bolletii_BD__.RAST.CDS.1602

15. Hydrolysis of Glycylphenylalanine, EC 3.4.11.2
   Glycylphenylalanine + H2O <=> Glycine + L-phenylalanine  (cytoplasm)
   Genes: Mycobacterium_abscessus_subsp_bolletii_BD__.RAST.CDS.104 or Mycobacterium_abscessus_subsp_bolletii_BD__.RAST.CDS.3830 or Mycobacterium_abscessus_subsp_bolletii_BD__.RAST.CDS.3075 or Mycobacterium_abscessus_subsp_bolletii_BD__.RAST.CDS.1890 or Mycobacterium_abscessus_subsp_bolletii_BD__.RAST.CDS.2725 or Mycobacterium_abscessus_subsp_bolletii_BD__.RAST.CDS.1602

16. Hydrolysis of Prolylglycine, EC 3.4.13.18
   Glycylproline + H2O <=> Glycine + L-proline  (cytoplasm)
   Genes: Mycobacterium_abscessus_subsp_bolletii_BD__.RAST.CDS.104 or Mycobacterium_abscessus_subsp_bolletii_BD__.RAST.CDS.3075 or Mycobacterium_abscessus_subsp_bolletii_BD__.RAST.CDS.3830 or Mycobacterium_abscessus_subsp_bolletii_BD__.RAST.CDS.1890 or Mycobacterium_abscessus_subsp_bolletii_BD__.RAST.CDS.2725 or Mycobacterium_abscessus_subsp_bolletii_BD__.RAST.CDS.1602

17. Hydrolysis of Glycyl-L-tyrosine, EC 3.4.11.23
   Glycyl-L-tyrosine + H2O <=> Glycine + L-tyrosine  (cytoplasm)
   Genes: Mycobacterium_abscessus_subsp_bolletii_BD__.RAST.CDS.104 or Mycobacterium_abscessus_subsp_bolletii_BD__.RAST.CDS.3075 or Mycobacterium_abscessus_subsp_bolletii_BD__.RAST.CDS.3830 or Mycobacterium_abscessus_subsp_bolletii_BD__.RAST.CDS.1890 or Mycobacterium_abscessus_subsp_bolletii_BD__.RAST.CDS.2725 or Mycobacterium_abscessus_subsp_bolletii_BD__.RAST.CDS.1602

18. Gly-Cys aminopeptidase
   Gly-Cys + H2O => L-cysteine + Glycine  (cytoplasm)
   Genes: Mycobacterium_abscessus_subsp_bolletii_BD__.RAST.CDS.104 or Mycobacterium_abscessus_subsp_bolletii_BD__.RAST.CDS.3075 or Mycobacterium_abscessus_subsp_bolletii_BD__.RAST.CDS.3830 or Mycobacterium_abscessus_subsp_bolletii_BD__.RAST.CDS.1890 or Mycobacterium_abscessus_subsp_bolletii_BD__.RAST.CDS.2725 or Mycobacterium_abscessus_subsp_bolletii_BD__.RAST.CDS.1602

Subsystem: Peptide metabolism